Phenazine biosynthesis - Actinomadura citrea
KEGG pathway acir00405
Organism: Actinomadura citrea (Prokaryotes > Bacteria > Actinomycetota > Actinomadura)
Derived from the reference map by orthology, which does not show that the pathway is active here.
Class: Metabolism > Biosynthesis of other secondary metabolites

Reactions:
5-Methylphenazine-1-carboxylate => Pyocyanine. 5-Methylphenazine-1-carboxylate + NADH + Oxygen <=> Pyocyanine + NAD+ + CO2 + H2O (R11346, EC 1.14.13.218). Catalysed by 5-methylphenazine-1-carboxylate 1-monooxygenase: OG979_31730.
Phenazine-1-carboxylate => 1-Hydroxyphenazine. Phenazine-1-carboxylate + NADH + Oxygen + H+ <=> 1-Hydroxyphenazine + NAD+ + CO2 + H2O (R11578, EC 1.14.13.218). Catalysed by 5-methylphenazine-1-carboxylate 1-monooxygenase: OG979_31730.
